Organism: Capsicum annuum
Source: MapMan bin assignment (PLAZA 5.0)

Oxidoreductase acting on CH-OH group of donor (125):
CAN.G1008.48, CAN.G1034.28, CAN.G1057.16, CAN.G1089.14, CAN.G1139.4, CAN.G1202.11, CAN.G1215.3, CAN.G1226.18, CAN.G1249.11, CAN.G1249.12, CAN.G128.152, CAN.G128.153, CAN.G1292.2, CAN.G1330.11, CAN.G134.103, CAN.G134.237, CAN.G1355.9, CAN.G1382.1, CAN.G1382.2, CAN.G1382.3, CAN.G141.15, CAN.G1422.8, CAN.G1437.18, CAN.G1437.19, CAN.G1437.20,
CAN.G1437.21, CAN.G15214.1, CAN.G159.10, CAN.G162.101, CAN.G1681.6, CAN.G1813.1, CAN.G182.14, CAN.G1829.2, CAN.G1829.3, CAN.G1829.4, CAN.G1829.5, CAN.G1829.6, CAN.G1829.7, CAN.G1829.9, CAN.G1834.10, CAN.G206.6, CAN.G209.10, CAN.G222.134, CAN.G222.173, CAN.G229.1, CAN.G229.3, CAN.G2457.2, CAN.G264.21, CAN.G280.23, CAN.G289.22,
CAN.G298.59, CAN.G308.44, CAN.G308.45, CAN.G319.7, CAN.G337.45, CAN.G378.7, CAN.G39.1, CAN.G39.33, CAN.G39.34, CAN.G390.36, CAN.G424.42, CAN.G424.44, CAN.G424.47, CAN.G424.48, CAN.G424.49, CAN.G424.50, CAN.G424.51, CAN.G424.52, CAN.G424.53, CAN.G424.54, CAN.G424.55, CAN.G424.56, CAN.G424.57, CAN.G424.58, CAN.G424.72,
CAN.G467.23, CAN.G467.24, CAN.G467.25, CAN.G48.35, CAN.G48.36, CAN.G481.42, CAN.G502.31, CAN.G51.7, CAN.G537.8, CAN.G554.11, CAN.G590.3, CAN.G592.2, CAN.G608.15, CAN.G637.27, CAN.G660.48, CAN.G660.50, CAN.G674.25, CAN.G681.16, CAN.G681.17, CAN.G755.7, CAN.G771.67, CAN.G771.69, CAN.G771.70, CAN.G771.71, CAN.G78.21,
CAN.G78.24, CAN.G78.25, CAN.G78.26, CAN.G79.10, CAN.G79.12, CAN.G79.13, CAN.G79.14, CAN.G79.2, CAN.G79.3, CAN.G79.4, CAN.G79.5, CAN.G79.8, CAN.G79.9, CAN.G793.39, CAN.G794.4, CAN.G843.50, CAN.G862.36, CAN.G862.37, CAN.G862.41, CAN.G868.13, CAN.G92.4, CAN.G954.11, CAN.G954.14, CAN.G973.1, CAN.G996.1

Oxidoreductase acting on diphenol or related substance as donor (48):
CAN.G1010.11 CAN.G1010.12 CAN.G1010.13 CAN.G1014.6 CAN.G1054.23 CAN.G1061.20 CAN.G1095.21 CAN.G1129.20 CAN.G1177.15 CAN.G1177.16 CAN.G1177.17 CAN.G120.8 CAN.G1217.19 CAN.G1235.29 CAN.G1334.9 CAN.G18.1 CAN.G1834.15 CAN.G198.31 CAN.G198.32 CAN.G203.10 CAN.G203.11 CAN.G203.16 CAN.G203.17 CAN.G203.19 CAN.G208.4
CAN.G229.5 CAN.G229.6 CAN.G311.93 CAN.G313.9 CAN.G358.66 CAN.G358.67 CAN.G360.4 CAN.G401.2 CAN.G459.24 CAN.G470.13 CAN.G48.5 CAN.G671.1 CAN.G686.4 CAN.G686.5 CAN.G694.44 CAN.G784.11 CAN.G784.12 CAN.G792.17 CAN.G792.18 CAN.G836.47 CAN.G836.48 CAN.G917.4 CAN.G96.9

Oxidoreductase acting on single donor with incorporation of molecular oxygen (17):
CAN.G1003.11, CAN.G1034.33, CAN.G1034.34, CAN.G1034.37, CAN.G1034.38, CAN.G1152.14, CAN.G26.38, CAN.G388.79, CAN.G394.2, CAN.G396.15, CAN.G466.4, CAN.G485.12, CAN.G532.31, CAN.G649.20, CAN.G907.15, CAN.G907.16, CAN.G907.17

Oxidoreductase acting on paired donor with incorporation or reduction of molecular oxygen (519):
CAN.G1903.3 CAN.G65.199 CAN.G1495.4 CAN.G981.29 CAN.G1621.11 CAN.G793.24 CAN.G135.10 CAN.G126.63 CAN.G257.76 CAN.G572.60 CAN.G1337.5 CAN.G668.2 CAN.G371.103 CAN.G3121.2 CAN.G674.5 CAN.G464.30 CAN.G713.13 CAN.G919.43 CAN.G1055.3 CAN.G97.35 CAN.G1075.46 CAN.G1337.3 CAN.G793.10 CAN.G681.21 CAN.G836.38
CAN.G942.14 CAN.G1962.1 CAN.G464.32 CAN.G303.83 CAN.G375.8 CAN.G668.40 CAN.G143.18 CAN.G303.84 CAN.G474.33 CAN.G382.2 CAN.G1228.7 CAN.G569.23 CAN.G322.71 CAN.G547.20 CAN.G1362.5 CAN.G2211.3 CAN.G1613.7 CAN.G467.14 CAN.G836.42 CAN.G371.98 CAN.G869.6 CAN.G128.77 CAN.G126.53 CAN.G353.1 CAN.G1131.1
CAN.G264.17 CAN.G1138.2 CAN.G199.21 CAN.G22.37 CAN.G993.6 CAN.G1362.15 CAN.G29.1 CAN.G135.15 CAN.G1054.10 CAN.G126.66 CAN.G546.69 CAN.G1684.12 CAN.G843.47 CAN.G2211.4 CAN.G542.4 CAN.G874.12 CAN.G793.13 CAN.G257.85 CAN.G598.8 CAN.G257.73 CAN.G829.1 CAN.G353.23 CAN.G793.32 CAN.G1362.10 CAN.G334.12
CAN.G351.5 CAN.G362.2 CAN.G181.3 CAN.G1155.1 CAN.G307.22 CAN.G407.123 CAN.G1608.1 CAN.G1344.12 CAN.G541.1 CAN.G375.6 CAN.G942.12 CAN.G470.6 CAN.G541.2 CAN.G371.102 CAN.G981.22 CAN.G397.71 CAN.G1497.9 CAN.G553.18 CAN.G464.37 CAN.G6746.1 CAN.G981.28 CAN.G64.21 CAN.G492.88 CAN.G577.8 CAN.G388.80
CAN.G960.77 CAN.G977.5 CAN.G107.41 CAN.G257.75 CAN.G1621.13 CAN.G575.81 CAN.G883.19 CAN.G464.28 CAN.G1565.20 CAN.G194.7 CAN.G303.81 CAN.G793.30 CAN.G371.104 CAN.G464.22 CAN.G1337.4 CAN.G1366.12 CAN.G577.12 CAN.G628.25 CAN.G577.9 CAN.G883.13 CAN.G407.120 CAN.G1230.21 CAN.G371.106 CAN.G1565.1 CAN.G1561.21
CAN.G1155.7 CAN.G371.99 CAN.G257.81 CAN.G1112.2 CAN.G257.83 CAN.G371.105 CAN.G635.41 CAN.G1818.2 CAN.G2086.5 CAN.G1155.6 CAN.G257.87 CAN.G1613.6 CAN.G1138.4 CAN.G1563.10 CAN.G688.13 CAN.G126.79 CAN.G1362.9 CAN.G1561.19 CAN.G474.30 CAN.G675.31 CAN.G1021.8 CAN.G350.5 CAN.G1684.11 CAN.G199.20 CAN.G397.72
CAN.G78.11 CAN.G186.77 CAN.G616.9 CAN.G1366.10 CAN.G1337.11 CAN.G1613.10 CAN.G1389.11 CAN.G411.63 CAN.G464.24 CAN.G585.53 CAN.G264.16 CAN.G681.24 CAN.G126.64 CAN.G46.15 CAN.G280.17 CAN.G65.200 CAN.G375.2 CAN.G1175.9 CAN.G569.43 CAN.G883.21 CAN.G577.6 CAN.G523.34 CAN.G541.10 CAN.G793.25 CAN.G836.37
CAN.G2107.5 CAN.G681.19 CAN.G126.76 CAN.G474.32 CAN.G65.195 CAN.G375.7 CAN.G370.5 CAN.G371.59 CAN.G162.1 CAN.G681.22 CAN.G135.17 CAN.G2260.1 CAN.G575.44 CAN.G1561.18 CAN.G541.12 CAN.G135.12 CAN.G976.7 CAN.G439.11 CAN.G375.71 CAN.G1613.4 CAN.G625.10 CAN.G198.15 CAN.G1230.20 CAN.G78.75 CAN.G65.198
CAN.G1557.15 CAN.G64.39 CAN.G257.80 CAN.G503.19 CAN.G1871.2 CAN.G2082.2 CAN.G78.13 CAN.G2082.1 CAN.G371.58 CAN.G1497.11 CAN.G793.26 CAN.G128.80 CAN.G1190.7 CAN.G2177.7 CAN.G787.36 CAN.G126.75 CAN.G473.36 CAN.G156.2 CAN.G293.3 CAN.G3683.1 CAN.G913.17 CAN.G164.25 CAN.G1366.13 CAN.G106.7 CAN.G824.40
CAN.G1337.6 CAN.G541.13 CAN.G64.33 CAN.G553.17 CAN.G1621.12 CAN.G1388.2 CAN.G1319.2 CAN.G257.69 CAN.G793.11 CAN.G1226.49 CAN.G257.72 CAN.G1131.8 CAN.G161.6 CAN.G1495.3 CAN.G382.1 CAN.G898.1 CAN.G516.10 CAN.G2177.8 CAN.G257.86 CAN.G371.96 CAN.G575.66 CAN.G57.9 CAN.G1085.6 CAN.G1319.1 CAN.G2215.1
CAN.G1601.1 CAN.G350.6 CAN.G108.26 CAN.G2082.5 CAN.G1274.5 CAN.G1105.5 CAN.G407.121 CAN.G394.58 CAN.G126.70 CAN.G465.7 CAN.G1684.6 CAN.G201.45 CAN.G861.11 CAN.G257.84 CAN.G264.18 CAN.G1613.8 CAN.G241.35 CAN.G490.7 CAN.G749.6 CAN.G1054.9 CAN.G541.5 CAN.G1337.2 CAN.G681.18 CAN.G375.5 CAN.G1684.10
CAN.G1825.2 CAN.G135.4 CAN.G459.3 CAN.G1381.3 CAN.G541.9 CAN.G165.1 CAN.G135.16 CAN.G371.100 CAN.G407.119 CAN.G297.7 CAN.G793.14 CAN.G793.27 CAN.G218.8 CAN.G175.5 CAN.G702.11 CAN.G787.35 CAN.G1233.4 CAN.G276.16 CAN.G1045.50 CAN.G322.70 CAN.G388.74 CAN.G1078.6 CAN.G257.96 CAN.G375.1 CAN.G824.41
CAN.G1054.2 CAN.G4.6 CAN.G1483.8 CAN.G1021.9 CAN.G1337.1 CAN.G1426.1 CAN.G162.5 CAN.G126.56 CAN.G156.3 CAN.G186.76 CAN.G391.4 CAN.G358.43 CAN.G394.136 CAN.G12.9 CAN.G464.21 CAN.G105.3 CAN.G126.61 CAN.G1818.1 CAN.G883.20 CAN.G488.12 CAN.G2087.2 CAN.G720.8 CAN.G1606.2 CAN.G247.7 CAN.G474.29
CAN.G681.25 CAN.G395.32 CAN.G668.39 CAN.G395.27 CAN.G2013.3 CAN.G1126.36 CAN.G395.41 CAN.G395.35 CAN.G334.14 CAN.G337.119 CAN.G37663.1 CAN.G161.7 CAN.G836.43 CAN.G135.14 CAN.G344.6 CAN.G128.151 CAN.G371.95 CAN.G116.3 CAN.G809.21 CAN.G2087.3 CAN.G297.6 CAN.G72.3 CAN.G1635.17 CAN.G1609.3 CAN.G371.97
CAN.G883.16 CAN.G809.24 CAN.G126.85 CAN.G534.26 CAN.G165.2 CAN.G79.54 CAN.G36.24 CAN.G485.21 CAN.G1036.1 CAN.G128.74 CAN.G793.18 CAN.G1332.5 CAN.G397.73 CAN.G57.2 CAN.G126.57 CAN.G464.5 CAN.G771.24 CAN.G531.5 CAN.G981.26 CAN.G1054.1 CAN.G793.23 CAN.G541.7 CAN.G464.18 CAN.G126.81 CAN.G575.116
CAN.G816.21 CAN.G1903.5 CAN.G198.9 CAN.G785.10 CAN.G64.22 CAN.G126.69 CAN.G1684.5 CAN.G981.27 CAN.G198.17 CAN.G135.6 CAN.G164.24 CAN.G241.32 CAN.G464.23 CAN.G4.28 CAN.G1131.9 CAN.G2211.1 CAN.G128.163 CAN.G464.20 CAN.G1004.6 CAN.G541.11 CAN.G1954.1 CAN.G1021.4 CAN.G514.7 CAN.G1621.10 CAN.G1314.6
CAN.G492.83 CAN.G257.94 CAN.G575.90 CAN.G793.22 CAN.G470.2 CAN.G533.14 CAN.G843.46 CAN.G126.77 CAN.G397.70 CAN.G422.3 CAN.G126.83 CAN.G370.30 CAN.G374.9 CAN.G3121.1 CAN.G1319.3 CAN.G1409.3 CAN.G276.17 CAN.G1069.22 CAN.G1366.9 CAN.G5203.1 CAN.G1825.1 CAN.G1861.1 CAN.G225.15 CAN.G1337.9 CAN.G577.14
CAN.G793.21 CAN.G375.4 CAN.G702.12 CAN.G953.1 CAN.G793.16 CAN.G464.36 CAN.G577.7 CAN.G126.80 CAN.G407.122 CAN.G1054.8 CAN.G773.17 CAN.G36.23 CAN.G668.1 CAN.G1004.7 CAN.G1337.8 CAN.G523.33 CAN.G575.45 CAN.G126.82 CAN.G1903.6 CAN.G1856.2 CAN.G1512.2 CAN.G464.31 CAN.G305.54 CAN.G1622.1 CAN.G192.8
CAN.G1362.6 CAN.G337.117 CAN.G681.23 CAN.G65.196 CAN.G2087.4 CAN.G257.95 CAN.G363.27 CAN.G459.5 CAN.G1684.13 CAN.G1312.8 CAN.G1903.4 CAN.G1613.5 CAN.G875.1 CAN.G836.39 CAN.G1490.19 CAN.G1138.1 CAN.G64.35 CAN.G585.17 CAN.G280.5 CAN.G771.25 CAN.G305.56 CAN.G1366.11 CAN.G1613.9 CAN.G464.33 CAN.G371.94
CAN.G1337.7 CAN.G107.8 CAN.G422.5 CAN.G1138.5 CAN.G1230.19 CAN.G2013.1 CAN.G257.78 CAN.G62.22 CAN.G464.19 CAN.G689.8 CAN.G128.76 CAN.G26.2 CAN.G993.3 CAN.G472.61 CAN.G1362.8 CAN.G883.17 CAN.G836.46 CAN.G128.75 CAN.G2082.4 CAN.G1258.6 CAN.G126.51 CAN.G375.3 CAN.G351.3 CAN.G592.4 CAN.G464.35
CAN.G824.42 CAN.G257.68 CAN.G836.44 CAN.G78.12 CAN.G862.56 CAN.G459.6 CAN.G942.13 CAN.G1878.1 CAN.G861.20 CAN.G64.32 CAN.G773.18 CAN.G567.114 CAN.G467.18 CAN.G135.8 CAN.G407.124 CAN.G415.5 CAN.G738.12 CAN.G1362.4 CAN.G857.18

Oxidoreductase acting on CH or CH2 group (1):
CAN.G206.32

Oxidoreductase acting on iron-sulfur protein as donor (1):
CAN.G79.37

Oxidoreductase acting on aldehyde or oxo group of donor (11):
CAN.G433.14, CAN.G643.15, CAN.G1710.3, CAN.G134.206, CAN.G10.3, CAN.G358.13, CAN.G1099.10, CAN.G825.15, CAN.G181.62, CAN.G1585.1, CAN.G17.25

Oxidoreductase acting on CH-CH group of donor (46):
CAN.G3369.1, CAN.G199.19, CAN.G129.44, CAN.G153.20, CAN.G855.19, CAN.G1498.3, CAN.G500.37, CAN.G509.20, CAN.G1226.39, CAN.G1230.16, CAN.G500.38, CAN.G1226.38, CAN.G500.33, CAN.G509.19, CAN.G1041.24, CAN.G561.18, CAN.G1743.5, CAN.G500.40, CAN.G504.3, CAN.G500.34, CAN.G1181.11, CAN.G855.17, CAN.G1649.4, CAN.G1563.15, CAN.G1498.2,
CAN.G500.42, CAN.G164.29, CAN.G500.35, CAN.G566.27, CAN.G619.18, CAN.G330.2, CAN.G3369.2, CAN.G77.10, CAN.G507.5, CAN.G1366.16, CAN.G698.10, CAN.G773.4, CAN.G1230.15, CAN.G500.36, CAN.G416.55, CAN.G500.43, CAN.G824.25, CAN.G855.18, CAN.G1373.4, CAN.G46.14, CAN.G1965.14

Oxidoreductase acting on CH-NH2 group of donor (5):
CAN.G378.2, CAN.G70.5, CAN.G853.18, CAN.G853.20, CAN.G993.24

Oxidoreductase acting on CH-NH group of donor (1):
CAN.G532.79

Oxidoreductase acting on NADH or NADPH (4):
CAN.G147.5, CAN.G44.5, CAN.G498.2, CAN.G9.26

Oxidoreductase acting on sulfur group of donor (1):
CAN.G149.9

MapMan bin: Enzyme classification > EC_1 oxidoreductases
Identifier: 50.1
Parent bin: Enzyme classification
Child terms with annotated genes: Enzyme classification > EC_1 oxidoreductases > EC_1.1 oxidoreductase acting on CH-OH group of donor (125); Enzyme classification > EC_1 oxidoreductases > EC_1.10 oxidoreductase acting on diphenol or related substance as donor (48); Enzyme classification > EC_1 oxidoreductases > EC_1.13 oxidoreductase acting on single donor with incorporation of molecular oxygen (oxygenase) (17); Enzyme classification > EC_1 oxidoreductases > EC_1.14 oxidoreductase acting on paired donor with incorporation or reduction of molecular oxygen (519); Enzyme classification > EC_1 oxidoreductases > EC_1.17 oxidoreductase acting on CH or CH2 group (1); Enzyme classification > EC_1 oxidoreductases > EC_1.18 oxidoreductase acting on iron-sulfur protein as donor (1); Enzyme classification > EC_1 oxidoreductases > EC_1.2 oxidoreductase acting on aldehyde or oxo group of donor (11); Enzyme classification > EC_1 oxidoreductases > EC_1.3 oxidoreductase acting on CH-CH group of donor (46); Enzyme classification > EC_1 oxidoreductases > EC_1.4 oxidoreductase acting on CH-NH2 group of donor (5); Enzyme classification > EC_1 oxidoreductases > EC_1.5 oxidoreductase acting on CH-NH group of donor (1); Enzyme classification > EC_1 oxidoreductases > EC_1.6 oxidoreductase acting on NADH or NADPH (4); Enzyme classification > EC_1 oxidoreductases > EC_1.8 oxidoreductase acting on sulfur group of donor (1)
